SNARE interactions in vesicular transport - Corvus brachyrhynchos (American crow)
KEGG pathway cbrc04130
Organism: Corvus brachyrhynchos (American crow) (Eukaryotes > Animals > Birds > Passeriformes)
Projected from a reference pathway through KEGG orthologs, so not all of it need apply to this organism.
Class: Genetic Information Processing > Folding, sorting and degradation

Interactions and regulation (reference wiring, genes placed by orthology):
VAMP3 group (VAMP3, 103614051 [VAMP1], 103611935 [VAMP2], 103612033 [VAMP2]) activates the complex of SNAP23 + STX1A/STX3/STX2.
VAMP4 activates the complex of SNAP23 + STX1A/STX3/STX2.
VAMP4 activates the complex of STX16 + STX6 + VTI1A/VTI1B.
YKT6 activates the complex of VTI1A/VTI1B + STX8 + STX7.
BET1/BET1L activates the complex of SEC22B + GOSR2.
SEC22B activates the complex of BNIP1 + USE1 + STX18.

Genes:
STX1A (103616343): syntaxin-1A [K04560]
STX3 (103611829): LOW QUALITY PROTEIN: syntaxin-3 [K08486]
STX2 (103615901): syntaxin-2 isoform X1 [K08486]
STX19 (103614748): syntaxin-19 [K08487]
STX11 (103617640): syntaxin-11 [K08487]
STX7 (103619319): syntaxin-7 [K08488]
STX16 (103616670): syntaxin-16 [K08489]
STX17 (103623574): syntaxin-17 [K08491]
STX18 (103611163): syntaxin-18 isoform X1 [K08492]
VTI1A (103616290): vesicle transport through interaction with t-SNAREs homolog 1A isoform X1 [K08493]
VTI1B (103620981): vesicle transport through interaction with t-SNAREs homolog 1B [K08493]
GOSR1 (103613426): Golgi SNAP receptor complex member 1 [K08495]
GOSR2 (103622674): Golgi SNAP receptor complex member 2 isoform X1 [K08496]
BNIP1 (103611566): vesicle transport protein SEC20 [K08497]
STX6 (103617798): syntaxin-6 [K08498]
STX8 (103613798): syntaxin-8 isoform X3 [K08501]
BET1 (103612360): BET1 homolog [K08504]
BET1L (103614573): BET1-like protein [K08504]
USE1 (103622110): vesicle transport protein USE1 [K08507]
SNAP23 (103620777): synaptosomal-associated protein 23 [K08508]
SNAP29 (103615991): synaptosomal-associated protein 29 [K08509]
103614051: vesicle-associated membrane protein 1 [K08510]
103611935: uncharacterized protein LOC103611935 [K13504]
103612033: vesicle-associated membrane protein 3 isoform X1 [K13504]
VAMP3 (103616163): vesicle-associated membrane protein 3 [K13505]
VAMP8 (103622635): vesicle-associated membrane protein 8 [K08512]
VAMP4 (103612524): vesicle-associated membrane protein 4 [K08513]
VAMP7 (103622045): vesicle-associated membrane protein 7 [K08515]
YKT6 (103620287): synaptobrevin homolog YKT6 [K08516]
SEC22B (103612729): vesicle-trafficking protein SEC22b [K08517]
